Lipopolysaccharide biosynthesis - Pseudomonas bijieensis
KEGG pathway pbz00540
Organism: Pseudomonas bijieensis (Prokaryotes > Bacteria > other Gammaproteobacteria > Pseudomonas)
Derived from the reference map by orthology, which does not show that the pathway is active here.
Class: Metabolism > Glycan biosynthesis and metabolism

[KDO2-lipid A biosynthesis, Raetz pathway, LpxL-LpxM type (module M00060, partly present)]
1. UDP-N-acetyl-alpha-D-glucosamine => UDP-3-O-(3-hydroxytetradecanoyl)-N-acetylglucosamine. (3R)-3-Hydroxytetradecanoyl-[acyl-carrier protein] + UDP-N-acetyl-alpha-D-glucosamine <=> Acyl-carrier protein + UDP-3-O-(3-hydroxytetradecanoyl)-N-acetylglucosamine (R04567, EC 2.3.1.129). Catalysed by UDP-N-acetylglucosamine acyltransferase: lpxA (GN234_12555).
2. UDP-3-O-(3-hydroxytetradecanoyl)-N-acetylglucosamine => UDP-3-O-(3-hydroxytetradecanoyl)-D-glucosamine. UDP-3-O-(3-hydroxytetradecanoyl)-N-acetylglucosamine + H2O <=> UDP-3-O-(3-hydroxytetradecanoyl)-D-glucosamine + Acetate (R04587, EC 3.5.1.108). Catalysed by UDP-3-O-[3-hydroxymyristoyl] N-acetylglucosamine deacetylase: GN234_23885.
3. UDP-3-O-(3-hydroxytetradecanoyl)-D-glucosamine => UDP-2,3-bis(3-hydroxytetradecanoyl)glucosamine. UDP-3-O-(3-hydroxytetradecanoyl)-D-glucosamine + (3R)-3-Hydroxytetradecanoyl-[acyl-carrier protein] <=> UDP-2,3-bis(3-hydroxytetradecanoyl)glucosamine + Acyl-carrier protein (R04550, EC 2.3.1.191). Catalysed by UDP-3-O-[3-hydroxymyristoyl] glucosamine N-acyltransferase: lpxD (GN234_12565).
4. UDP-2,3-bis(3-hydroxytetradecanoyl)glucosamine => Lipid X. UDP-2,3-bis(3-hydroxytetradecanoyl)glucosamine + H2O <=> UMP + Lipid X (R04549, EC 3.6.1.54). Catalysed by UDP-2,3-diacylglucosamine hydrolase: GN234_28365.
5. UDP-2,3-bis(3-hydroxytetradecanoyl)glucosamine + Lipid X => Lipid A disaccharide. UDP-2,3-bis(3-hydroxytetradecanoyl)glucosamine + Lipid X <=> UDP + Lipid A disaccharide (R04606, EC 2.4.1.182). Catalysed by lipid-A-disaccharide synthase: lpxB (GN234_12550).
6. Lipid A disaccharide => 2,3,2'3'-Tetrakis(3-hydroxytetradecanoyl)-D-glucosaminyl-1,6-beta-D-glucosamine 1,4'-bisphosphate. ATP + Lipid A disaccharide <=> ADP + 2,3,2'3'-Tetrakis(3-hydroxytetradecanoyl)-D-glucosaminyl-1,6-beta-D-glucosamine 1,4'-bisphosphate (R04657, EC 2.7.1.130). Catalysed by tetraacyldisaccharide 4'-kinase: GN234_26785.
7. 2,3,2'3'-Tetrakis(3-hydroxytetradecanoyl)-D-glucosaminyl-1,6-beta-D-glucosamine 1,4'-bisphosphate => 3-Deoxy-D-manno-octulosonyl-lipid IV(A). 2,3,2'3'-Tetrakis(3-hydroxytetradecanoyl)-D-glucosaminyl-1,6-beta-D-glucosamine 1,4'-bisphosphate + CMP-3-deoxy-D-manno-octulosonate <=> 3-Deoxy-D-manno-octulosonyl-lipid IV(A) + CMP (R04658, EC 2.4.99.12). Catalysed by 3-deoxy-D-manno-octulosonic-acid transferase: GN234_15500.
8. 3-Deoxy-D-manno-octulosonyl-lipid IV(A) => KDO2-lipid IVA. 3-Deoxy-D-manno-octulosonyl-lipid IV(A) + CMP-3-deoxy-D-manno-octulosonate <=> KDO2-lipid IVA + CMP (R05074, EC 2.4.99.13). Catalysed by 3-deoxy-D-manno-octulosonic-acid transferase: GN234_15500.
9. KDO2-lipid IVA => Lauroyl-KDO2-lipid IV(A). Dodecanoyl-[acyl-carrier protein] + KDO2-lipid IVA <=> Lauroyl-KDO2-lipid IV(A) + Acyl-carrier protein (R05146, EC 2.3.1.241). Catalysed by Kdo2-lipid IVA lauroyltransferase/acyltransferase: GN234_18280, GN234_26105.
10. Lauroyl-KDO2-lipid IV(A) => KDO2-lipid A. Reaction R05075. No gene is listed for this step.

[Further reactions]
  1-Dephospho-KDO2-lipid A => 1-PEtN-KDO2-lipid A. Phosphatidylethanolamine + 1-Dephospho-KDO2-lipid A <=> Diacylglycerol + 1-PEtN-KDO2-lipid A (R12202, EC 2.7.8.43). Catalysed by lipid A ethanolaminephosphotransferase: GN234_11020.
  Lipid IVB => Deacyl-lipid IVB. Lipid IVB + H2O <=> Deacyl-lipid IVB + (R)-3-Hydroxymyristic acid (R12198, EC 3.1.1.-). Catalysed by lipid A 3-O-deacylase: GN234_23210.
  2,3,2'3'-Tetrakis(3-hydroxytetradecanoyl)-D-glucosaminyl-1,6-beta-D-glucosamine 1,4'-bisphosphate => Deacyl-lipid IVA. 2,3,2'3'-Tetrakis(3-hydroxytetradecanoyl)-D-glucosaminyl-1,6-beta-D-glucosamine 1,4'-bisphosphate + H2O <=> Deacyl-lipid IVA + (R)-3-Hydroxymyristic acid (R12199, EC 3.1.1.-). Catalysed by lipid A 3-O-deacylase: GN234_23210.
  KDO2-lipid A => KDO2-lipid A 1-(2-aminoethyl diphosphate). Phosphatidylethanolamine + KDO2-lipid A <=> Diacylglycerol + KDO2-lipid A 1-(2-aminoethyl diphosphate) (R11555, EC 2.7.8.43). Catalysed by lipid A ethanolaminephosphotransferase: GN234_11020.
  KDO2-lipid A 1-(2-aminoethyl diphosphate) => KDO2-lipid A 1,4'-bis(2-aminoethyl diphosphate). Phosphatidylethanolamine + KDO2-lipid A 1-(2-aminoethyl diphosphate) <=> Diacylglycerol + KDO2-lipid A 1,4'-bis(2-aminoethyl diphosphate) (R11557, EC 2.7.8.43). Catalysed by lipid A ethanolaminephosphotransferase: GN234_11020.
  KDO2-lipid A => (S)-2-Hydroxymyristate-modified lipid A. KDO2-lipid A + 2-Oxoglutarate + Oxygen <=> (S)-2-Hydroxymyristate-modified lipid A + Succinate + CO2 (R12210, EC 1.14.11.-). Catalysed by beta-hydroxylase: lpxO (GN234_04060), GN234_10875.
  Octadecanoyl-[acyl-carrier protein] + H. pylori KDO2-lipid IVA <=> Stearoyl-KDO2-lipid IVA + Acyl-carrier protein (R12193, EC 2.3.1.-). Catalysed by Kdo2-lipid IVA lauroyltransferase/acyltransferase: GN234_18280, GN234_26105.
  3-Deoxy-D-manno-octulosonyl-lipid IV(A) + CMP-3-deoxy-D-manno-octulosonate <=> Di[3-deoxy-D-manno-octulosonyl]-lipid IV(A) + CMP (R06285, EC 2.4.99.13). Catalysed by 3-deoxy-D-manno-octulosonic-acid transferase: GN234_15500.

[Other genes on the map]
  waaC (GN234_15620): lipopolysaccharide heptosyltransferase I [K02841; EC 2.4.99.23]
  waaF (GN234_15625): lipopolysaccharide heptosyltransferase II [K02843; EC 2.4.99.24]
  rfaP (GN234_15610): lipopolysaccharide core heptose(I) kinase RfaP [K02848; EC 2.7.1.235]
  cptA (GN234_04185): phosphoethanolamine transferase CptA [K19353; EC 2.7.8.-]
  GN234_15615: glycosyltransferase family 4 protein [K02844; EC 2.4.1.-]
